# Coenzyme metabolism > tetrapyrrol biosynthesis > protoporphyrin IX formation

Organism: Triticum turgidum
Source: MapMan bin assignment (PLAZA 5.0)

Coenzyme metabolism > tetrapyrrol biosynthesis > protoporphyrin IX formation > uroporphyrinogen III decarboxylase (4):
TRITD3Av1G149130, TRITD3Bv1G132530, TRITD4Av1G072120, TRITD4Bv1G104990

Coenzyme metabolism > tetrapyrrol biosynthesis > protoporphyrin IX formation > coproporphyrinogen III oxidase activities (5):
TRITD6Bv1G126880, TRITD6Av1G132940, TRITD1Av1G217000, TRITD2Av1G248500, TRITD2Bv1G210820

Coenzyme metabolism > tetrapyrrol biosynthesis > protoporphyrin IX formation > protoporphyrinogen IX oxidase (2):
TRITD5Av1G019750, TRITD5Bv1G020170

Identifier: 7.12.4
Parent bin: Coenzyme metabolism > tetrapyrrol biosynthesis
Child terms with annotated genes: Coenzyme metabolism > tetrapyrrol biosynthesis > protoporphyrin IX formation > uroporphyrinogen III decarboxylase (4); Coenzyme metabolism > tetrapyrrol biosynthesis > protoporphyrin IX formation > coproporphyrinogen III oxidase activities (5); Coenzyme metabolism > tetrapyrrol biosynthesis > protoporphyrin IX formation > protoporphyrinogen IX oxidase (2)
